CD55
Organism: Callithrix jacchus

Receptors in cell-cell communication lists:
1. ADGRE5: listed by ConnectomeDB2025; inferred from the human pair; PMID 12417446, 9064337